Polypeptide chain elongation in Chondromyces apiculatus DSM 436

Class: Protein biosynthesis. Proteins placed by automatic annotation (unreviewed entries).

Other members. Genes: efp (CAP_1392, A0A017SU23)
